N(7)-methylguanine-tRNA biosynthesis in Aquimarina algiphila

Class: tRNA modification. Proteins placed by automatic annotation (unreviewed entries).

Member: tRNA (guanine(46)-N(7))-methyltransferase (EC 2.1.1.33). Genes: trmB (FOF46_19135, A0A554VGQ6)
  guanosine(46) in tRNA + S-adenosyl-L-methionine = N(7)-methylguanosine(46) in tRNA + S-adenosyl-L-homocysteine [RHEA:42708]
